Tetrahydrofolate interconversion in Leptospira santarosai str. MOR084

Class: One-carbon metabolism. Proteins placed by automatic annotation (unreviewed entries).

Member: glycine hydroxymethyltransferase (EC 2.1.2.1). Genes: glyA (LEP1GSC179_1773, A0A0E2BFY3)
  (6R)-5,10-methylene-5,6,7,8-tetrahydrofolate + glycine + H2O = (6S)-5,6,7,8-tetrahydrofolate + L-serine [RHEA:15481]
Member: methylenetetrahydrofolate reductase (NADH) (EC 1.5.1.54); methylenetetrahydrofolate reductase [NAD(P)H] (EC 1.5.1.20). Genes: metF (LEP1GSC179_0940, A0A0E2BKK4)
  (6S)-5-methyl-5,6,7,8-tetrahydrofolate + NAD(+) = (6R)-5,10-methylene-5,6,7,8-tetrahydrofolate + NADH + H(+) [RHEA:19821]
Member: methylenetetrahydrofolate dehydrogenase (NADP(+)) (EC 1.5.1.5); methenyltetrahydrofolate cyclohydrolase (EC 3.5.4.9). Genes: folD (LEP1GSC179_1250, A0A0E2BJD4)
  (6R)-5,10-methylene-5,6,7,8-tetrahydrofolate + NADP(+) = (6R)-5,10-methenyltetrahydrofolate + NADPH [RHEA:22812]
  (6R)-5,10-methenyltetrahydrofolate + H2O = (6R)-10-formyltetrahydrofolate + H(+) [RHEA:23700]
